Coenzyme A biosynthesis in Amycolatopsis arida

Class: Cofactor biosynthesis. Proteins placed by automatic annotation (unreviewed entries).

Sub-pathway: CoA from (R)-pantothenate
Step 1 of 5: pantothenate kinase (EC 2.7.1.33). Genes: coaX (SAMN05421810_102887, A0A1I5R5X2), coaA (SAMN05421810_107236, A0A1I5YLS5)
  (R)-pantothenate + ATP = (R)-4'-phosphopantothenate + ADP + H(+) [RHEA:16373]
Step 3 of 5: phosphopantothenoylcysteine decarboxylase (EC 4.1.1.36); phosphopantothenate--cysteine ligase (CTP) (EC 6.3.2.5). Genes: coaBC (SAMN05421810_108190, A0A1I5Z3G2)
  N-[(R)-4-phosphopantothenoyl]-L-cysteine + H(+) = (R)-4'-phosphopantetheine + CO2 [RHEA:16793]
  (R)-4'-phosphopantothenate + L-cysteine + CTP = N-[(R)-4-phosphopantothenoyl]-L-cysteine + CMP + diphosphate + H(+) [RHEA:19397]
Step 4 of 5: pantetheine-phosphate adenylyltransferase (EC 2.7.7.3). Genes: coaD (SAMN05421810_10126, A0A1I5K8U3)
  (R)-4'-phosphopantetheine + ATP + H(+) = 3'-dephospho-CoA + diphosphate [RHEA:19801]
Step 5 of 5: dephospho-CoA kinase (EC 2.7.1.24). Genes: coaE (SAMN05421810_11272, A0A1I6AFT0)
  3'-dephospho-CoA + ATP = ADP + CoA + H(+) [RHEA:18245]
